Nucleocytoplasmic transport - Ailuropoda melanoleuca (giant panda)
KEGG pathway aml03013
Organism: Ailuropoda melanoleuca (giant panda) (Eukaryotes > Animals > Mammals > Carnivora)
Derived from the reference map by orthology, which does not show that the pathway is active here.
Class: Genetic Information Processing > Translation

The exchange of molecules between the nucleus and cytoplasm is mediated through nuclear pore complexes (NPCs) embedded in the nuclear envelope. The NPC is composed of highly conserved, distinct structural modules: the inner pore ring, the cytoplasmic and nuclear rings as well as the cytoplasmic filaments and the nuclear basket. Nuclear transport receptors (e.g. importins and exportins) mediate translocation of cargos through the NPC. Cargo proteins harbouring a nuclear export signal (NES) bind to exportins and Ran-GTP to form an export complex in the nucleoplasm. Nuclear export of bulk mRNA is provided by the non-karyopherin transport proteins TAP-p15 in a Ran-GTP-independent manner. Several EJC factors are known to function in mRNA export.

## Genes
POP1 (100465560): processing of precursor 1, ribonuclease P/MRP subunit (S. cerevisiae) [K01164; EC 3.1.26.5]
RPP38 (100477752): ribonuclease P protein subunit p38-like [K14523; EC 3.1.26.5]
POP4 (100465378): ribonuclease P protein subunit p29-like [K03538; EC 3.1.26.5]
POP5 (100482970): ribonuclease P/MRP protein subunit POP5-like [K03537; EC 3.1.26.5]
RPP25 (100476231): ribonuclease P protein subunit p25-like [K14525; EC 3.1.26.5]
RPP25L (100478700): alba-like protein C9orf23-like [K14525; EC 3.1.26.5]
POP7 (100484040): ribonuclease P protein subunit p20-like [K14527; EC 3.1.26.5]
100482563: ribonuclease P protein subunit p14-like [K14529; EC 3.1.26.5]
RPP30 (100465320): ribonuclease P protein subunit p30-like [K03539; EC 3.1.26.5]
RPP40 (100471130): ribonuclease P protein subunit p40-like [K14530; EC 3.1.26.5]
ELAC1 (100465317): zinc phosphodiesterase ELAC protein 1-like [K00784; EC 3.1.26.11]
ELAC2 (100468207): zinc phosphodiesterase ELAC protein 2-like [K00784; EC 3.1.26.11]
TRNT1 (100479227): tRNA nucleotidyl transferase, CCA-adding, 1 [K00974; EC 2.7.7.72, 3.1.3.-, 3.1.4.-]
RAN (100468957): GTP-binding nuclear protein Ran-like [K07936]
100469224: GTP-binding nuclear protein Ran-like [K07936]
100467444: GTP-binding nuclear protein Ran-like [K07936]
XPOT (100483851): exportin, tRNA [K14288]
XPO5 (100473601): exportin 5 [K14289]
EEF1A1 (100469825): elongation factor 1-alpha 1-like [K03231]
100471885: elongation factor 1-alpha 2-like [K03231]
XPO1 (100466522): exportin-1-like [K14290]
PHAX (100472925): phosphorylated adapter RNA export protein-like [K14291]
NCBP1 (100472655): nuclear cap binding protein subunit 1, 80kDa [K12882]
NCBP2 (100482239): nuclear cap-binding protein subunit 2-like [K12883]
100478054: nuclear cap-binding protein subunit 2-like [K12883]
100466923: nuclear cap-binding protein subunit 2-like [K12883]
CLNS1A (100466150): methylosome subunit pICln-like [K05019]
100472666: methylosome subunit pICln-like [K05019]
PRMT5 (100473723): protein arginine methyltransferase 5 [K02516; EC 2.1.1.320]
TGS1 (100479854): trimethylguanosine synthase 1 [K14292; EC 2.1.1.-]
KPNB1 (100480325): importin subunit beta-1-like [K14293]
SNUPN (100477590): snurportin-1-like [K13151]
NMD3 (100472727): 60S ribosomal export protein NMD3-like [K07562]
PYM1 (100483993): uncharacterized LOC100483993 [K14294]
TPR (100480868): translocated promoter region, nuclear basket protein [K09291]
NUP50 (100474401): nuclear pore complex protein Nup50-like [K14295]
NUP153 (100478692): nucleoporin 153kDa [K14296]
SENP2 (100476800): sentrin-specific protease 2-like [K03345; EC 3.4.22.68]
NUP98 (100475098): nucleoporin 98kDa [K14297]
RAE1 (100471008): mRNA export factor-like [K14298]
SEC13 (100467863): protein SEC13 homolog [K14004]
NUP133 (100473451): nucleoporin 133kDa [K14300]
NUP107 (100479983): nucleoporin 107kDa [K14301]
NUP37 (100476542): nucleoporin 37kDa [K14302]
NUP160 (100483792): nucleoporin 160kDa [K14303]
NUP85 (100467743): nucleoporin 85kDa [K14304]
NUP43 (100466830): nucleoporin 43kDa [K14305]
100469163: nuclear pore glycoprotein p62-like [K14306]
NUP58 (100467418): nucleoporin p58/p45-like [K14307]
NUP54 (100470201): nucleoporin p54-like [K14308]
NUP93 (100468546): nuclear pore complex protein Nup93-like [K14309]
NUP205 (100472705): nucleoporin 205kDa [K14310]
NUP188 (100472656): nucleoporin 188kDa [K14311]
NUP155 (100472557): nucleoporin 155kDa [K14312]
NUP35 (100470301): nucleoporin 35kDa [K14313]
NUP210 (100472432): nuclear pore membrane glycoprotein 210-like [K14314]
NUP210L (100472022): nucleoporin 210kDa-like [K14314]
NDC1 (100465646): nucleoporin NDC1-like [K14315]
POM121L2 (100466438): POM121 transmembrane nucleoporin-like 2 [K14316]
100466970: nuclear pore complex protein Nup214-like [K14317]
NUP88 (100465869): nucleoporin 88kDa [K14318]
RGPD4 (100484820): RAN binding protein 2 [K12172; EC 2.3.2.-]
RANGAP1 (100469193): Ran GTPase activating protein 1 [K14319]
UBE2I (100477469): SUMO-conjugating enzyme UBC9-like [K10577]
SUMO1 (100480676): small ubiquitin-related modifier 1-like [K12160]
SUMO2 (100478075): uncharacterized LOC100478075 [K12160]
100470961: small ubiquitin-related modifier 2-like [K12160]
PTTG1IP (100465329): uncharacterized LOC100465329 [K12160]
AAAS (100468100): achalasia, adrenocortical insufficiency, alacrimia [K14320]
NUP42 (100478164): nucleoporin-like protein 2-like [K14321]
SMN2 (100465394): survival of motor neuron protein-like [K13129]
GEMIN2 (100477705): survival of motor neuron protein-interacting protein 1-like [K13130]
DDX20 (100471302): DEAD (Asp-Glu-Ala-Asp) box polypeptide 20 [K13131; EC 5.6.2.7]
GEMIN4 (100464066): gem (nuclear organelle) associated protein 4 [K13132]
GEMIN5 (100472921): gem (nuclear organelle) associated protein 5 [K13133]
GEMIN6 (100481770): gem-associated protein 6-like [K13134]
GEMIN7 (100472627): gem-associated protein 7-like [K13135]
GEMIN8 (100463605): gem-associated protein 8-like [K13136]
STRAP (100466480): serine-threonine kinase receptor-associated protein-like [K13137]
EIF3J (100467465): uncharacterized LOC100467465 [K03245]
EIF3I (100478487): eukaryotic translation initiation factor 3 subunit I-like [K03246]
EIF3H (100470389): eukaryotic translation initiation factor 3 subunit H-like [K03247]
EIF3G (100469934): eukaryotic translation initiation factor 3 subunit G-like [K03248]
EIF3E (100464574): eukaryotic translation initiation factor 3 subunit E-like [K03250]
EIF3D (100467045): eukaryotic translation initiation factor 3 subunit D-like [K03251]
EIF3CL (100480630): eukaryotic translation initiation factor 3, subunit C-like [K03252]
EIF3B (100479704): eukaryotic translation initiation factor 3 subunit B-like [K03253]
EIF3A (100478049): eukaryotic translation initiation factor 6 [K03254]
100470826: eukaryotic translation initiation factor 1A [K03236]
EIF1B (100473470): eukaryotic translation initiation factor 1b-like [K03113]
EIF1 (100465669): eukaryotic translation initiation factor 1 [K03113]
EIF5 (100465907): eukaryotic translation initiation factor 5 [K03262]
EIF2S1 (100470706): eukaryotic translation initiation factor 2 subunit 1-like [K03237]
EIF2S2 (100480322): eukaryotic translation initiation factor 2 subunit 2-like [K03238]
EIF2S3 (100466865): eukaryotic translation initiation factor 2 subunit 3-like [K03242]
EIF2B1 (100473244): translation initiation factor eIF-2B subunit alpha-like [K03239]
EIF2B2 (100473858): translation initiation factor eIF-2B subunit beta-like [K03754]
EIF2B4 (100464883): translation initiation factor eIF-2B subunit delta-like [K03680]
EIF2B3 (100476337): translation initiation factor eIF-2B subunit gamma-like [K03241]
100463909: translation initiation factor eIF-2B subunit gamma-like [K03241]
EIF2B5 (100473094): translation initiation factor eIF-2B subunit epsilon-like [K03240]
EIF5B (100479419): eukaryotic translation initiation factor 5B [K03243]
EIF4G1 (100470670): eukaryotic translation initiation factor 4 gamma, 1 [K03260]
EIF4G2 (100478604): eukaryotic translation initiation factor 4 gamma 2-like [K03260]
EIF4G3 (100465360): eukaryotic translation initiation factor 4 gamma, 3 [K03260]
EIF4E (100465592): eukaryotic translation initiation factor 4E-like [K03259]
EIF4E2 (100483338): eukaryotic translation initiation factor 4E type 2-like [K03259]
EIF4E1B (100463829): eukaryotic translation initiation factor 4E type 1B-like [K03259]
EIF4A1 (100466854): eukaryotic initiation factor 4A-I-like [K03257]
EIF4A2 (100481978): eukaryotic initiation factor 4A-II-like [K03257]
EIF4B (100466347): eukaryotic translation initiation factor 4B-like [K03258]
PABPC5 (100482395): polyadenylate-binding protein 5-like [K13126]
PABPC1L (100483251): poly(A) binding protein, cytoplasmic 1-like [K13126]
100475370: polyadenylate-binding protein 1-like 2-like [K13126]
PABPC4L (100482751): polyadenylate-binding protein 4-like [K13126]
PABPC4 (100465799): poly(A) binding protein, cytoplasmic 4 (inducible form) [K13126]
PABPC1 (100480222): polyadenylate-binding protein 1-like [K13126]
PAIP1 (100474807): polyadenylate-binding protein-interacting protein 1-like [K14322]
EIF4EBP1 (100469745): eukaryotic translation initiation factor 4E-binding protein 1-like [K07205]
TACC3 (100464097): transforming, acidic coiled-coil containing protein 3 [K14283]
CYFIP2 (100475933): cytoplasmic FMR1-interacting protein 2-like [K05749]
CYFIP1 (100467958): cytoplasmic FMR1-interacting protein 1-like [K05749]
FXR2 (100467605): fragile X mental retardation syndrome-related protein 2-like [K15516]
FXR1 (100471726): fragile X mental retardation syndrome-related protein 1-like [K15516]
FMR1 (100472255): fragile X mental retardation 1 [K15516]
RBM8A (100484705): RNA-binding protein 8A-like [K12876]
MAGOH (100465392): protein mago nashi homolog [K12877]
100481045: protein mago nashi homolog 2-like [K12877]
CASC3 (100484375): protein CASC3-like [K14323]
EIF4A3 (100477327): eukaryotic initiation factor 4A-III-like [K13025; EC 5.6.2.7]
SAP18 (100477160): histone deacetylase complex subunit SAP18-like [K14324]
PNN (100478214): pinin-like [K13114]
ACIN1 (100470890): apoptotic chromatin condensation inducer 1 [K12875]
RNPS1 (100467265): uncharacterized LOC100467265 [K14325]
ALYREF (100470742): THO complex subunit 4-like [K12881]
DDX39B (100466125): spliceosome RNA helicase BAT1-like [K12812; EC 5.6.2.7]
THOC1 (100473279): THO complex 1 [K12878]
THOC2 (100473142): THO complex 2 [K12879]
THOC5 (100465138): THO complex 5 [K13174]
THOC6 (100476687): THO complex subunit 6 homolog [K13175]
THOC7 (100469998): THO complex subunit 7 homolog [K13176]
THOC3 (100481259): THO complex subunit 3-like [K12880]
NXF1 (100481947): nuclear RNA export factor 1-like [K14284]
NXT1 (100467867): NTF2-related export protein 1-like [K14285]
UPF2 (100482868): UPF2 regulator of nonsense transcripts homolog (yeast) [K14327]
UPF3B (100479178): regulator of nonsense transcripts 3B-like [K14328]
UPF3A (100478254): regulator of nonsense transcripts 3A-like [K14328]
